Pathway: Vitamin B6 metabolism - Rodentibacter pneumotropicus
KEGG pathway rpne00750
Organism: Rodentibacter pneumotropicus (Prokaryotes > Bacteria > other Gammaproteobacteria > Rodentibacter)
Projected from a reference pathway through KEGG orthologs, so not all of it need apply to this organism.
Class: Metabolism > Metabolism of cofactors and vitamins

Reactions:
2-Oxo-3-hydroxy-4-phosphobutanoate <=> O-Phospho-4-hydroxy-L-threonine. O-Phospho-4-hydroxy-L-threonine + 2-Oxoglutarate <=> 2-Oxo-3-hydroxy-4-phosphobutanoate + L-Glutamate (R05085, EC 2.6.1.52). Catalysed by phosphoserine aminotransferase: serC_1 (NCTC8284_02709).
Pyridoxine phosphate => Pyridoxal phosphate. Pyridoxine phosphate + Oxygen <=> Hydrogen peroxide + Pyridoxal phosphate (R00278, EC 1.4.3.5). Catalysed by pyridoxamine 5'-phosphate oxidase: pdxH (NCTC8284_00445).
O-Phospho-4-hydroxy-L-threonine => 4-Hydroxy-L-threonine. O-Phospho-4-hydroxy-L-threonine + H2O <=> 4-Hydroxy-L-threonine + Orthophosphate (R05086, EC 4.2.3.1). Catalysed by threonine synthase: thrC_1 (NCTC8284_03336).
Pyridoxal => Pyridoxal phosphate. ATP + Pyridoxal <=> ADP + Pyridoxal phosphate (R00174, EC 2.7.1.35). Catalysed by pyridoxine kinase: pdxY_1 (NCTC8284_01261).
Pyridoxal phosphate => Pyridoxal. Pyridoxal phosphate + H2O <=> Pyridoxal + Orthophosphate (R00173, EC 3.1.3.74). Catalysed by pyridoxal phosphatase: ybhA_1 (NCTC8284_01622).
Pyridoxine <=> Pyridoxal. Pyridoxine + Oxygen <=> Pyridoxal + Hydrogen peroxide (R01711, EC 1.4.3.5). Catalysed by pyridoxamine 5'-phosphate oxidase: pdxH.
Pyridoxine => Pyridoxine phosphate. ATP + Pyridoxine <=> ADP + Pyridoxine phosphate (R01909, EC 2.7.1.35). Catalysed by pyridoxine kinase: pdxY_1.
Pyridoxamine phosphate => Pyridoxal phosphate. Pyridoxamine phosphate + H2O + Oxygen <=> Pyridoxal phosphate + Ammonia + Hydrogen peroxide (R00277, EC 1.4.3.5). Catalysed by pyridoxamine 5'-phosphate oxidase: pdxH.
Pyridoxamine <=> Pyridoxal. Pyridoxamine + H2O + Oxygen <=> Pyridoxal + Ammonia + Hydrogen peroxide (R01710, EC 1.4.3.5). Catalysed by pyridoxamine 5'-phosphate oxidase: pdxH.
Pyridoxamine => Pyridoxamine phosphate. ATP + Pyridoxamine <=> ADP + Pyridoxamine phosphate (R02493, EC 2.7.1.35). Catalysed by pyridoxine kinase: pdxY_1.
